Organism: Janibacter melonis. Proteins placed by automatic annotation (unreviewed entries).

Member: pyridoxal 5'-phosphate synthase (glutamine hydrolyzing) (EC 4.3.3.6). Genes: pdxS (AWH69_14430, A0A176QA38)
  aldehydo-D-ribose 5-phosphate + D-glyceraldehyde 3-phosphate + L-glutamine = pyridoxal 5'-phosphate + L-glutamate + phosphate + 3 H2O + H(+) [RHEA:31507]
Member: pyridoxal 5'-phosphate synthase (glutamine hydrolyzing) (EC 4.3.3.6); glutaminase (EC 3.5.1.2). Genes: pdxT (AWH69_14425, A0A176Q9X8)
  aldehydo-D-ribose 5-phosphate + D-glyceraldehyde 3-phosphate + L-glutamine = pyridoxal 5'-phosphate + L-glutamate + phosphate + 3 H2O + H(+) [RHEA:31507]
  L-glutamine + H2O = L-glutamate + NH4(+) [RHEA:15889]

Pathway: pyridoxal 5'-phosphate biosynthesis (cofactor biosynthesis) in Janibacter melonis.
